Histidine metabolism in Anaerosphaera aminiphila DSM 21120
Subsystem of EMBL GEMs Anaerosphaera aminiphila DSM 21120, a genome-scale metabolic model of Anaerosphaera aminiphila DSM 21120. It holds 7 reactions and 8 genes.
The model file names no subsystems; reactions are grouped by the subsystem or pathway that their identifiers have in BiGG, VMH, KEGG or MetaCyc, so a group may be only a fragment of its pathway.

- Allantoate + H2O ⇌ (-)-Ureidoglycolate + Urea in the cytosol. Allantoate amidinohydrolase  reversible (EC 3.5.3.4), encoded by WP_073183885.1.
- L-Histidine → Ammonium + Urocanate in the cytosol. Histidase r (EC 4.3.1.3), encoded by WP_073184251.1 or WP_073184255.1 or WP_073185006.1.
- H2O + Urocanate → 4-Imidazolone-5-propanoate in the cytosol. Urocanase (EC 4.2.1.49), encoded by WP_073184726.1.
- H2O + 4-Imidazolone-5-propanoate → H+ + N-Formimidoyl-L-glutamate in the cytosol. Imidazolonepropionase (EC 3.5.2.7), encoded by WP_073184728.1.
- H+ + H2O + N-Formimidoyl-L-glutamate → L-Glutamate + Formamide in the cytosol. Formimidoylglutamase (EC 3.5.3.8), encoded by WP_073185227.1.
- H2O + N-Formyl-L-glutamate → Formate + L-Glutamate + 2 H+ in the cytosol. N-Formyl-L-glutamate amidohydrolase (EC 3.5.1.68), no gene assigned.
- ATP + Alpha-D-Ribose 5-phosphate ⇌ AMP + H+ + 5-Phospho-alpha-D-ribose 1-diphosphate in the cytosol. Phosphoribosylpyrophosphate synthetase (EC 2.7.6.1), encoded by WP_073183997.1.

Genes: WP_073183885.1, WP_073185227.1, WP_073184251.1, WP_073184255.1, WP_073185006.1, WP_073184728.1, WP_073183997.1, WP_073184726.1